Target: Zfp273
Organism: Mus musculus (translated from human by orthology)
Identifier: Q7M6W8

Regulation collected from pathway and interaction resources:
Ar (Androgen receptor) regulates transcription of Zfp273 [HTRIdb; PMID 20610535]
Transcription factors without a cited paper, each regulates transcription of Zfp273: Stat1 [KEGG, PAZAR, DoRothEA confidence A]
Binding partners, no direction known: App [HINT, IntAct; PMID 33961781, 35914814, 31413325]; Lmo4 [HPRD, SPIKE; PMID 15231748]; Traf6 [HPRD, Lit-BM-17, SPIKE; PMID 11751921, 17145710]